Organism: Linum usitatissimum
Source: FlaxCyc enzyme list, placed on PMN pathways by enzyme name (computationally predicted pathway/genome database)

Reaction steps:
1. prenyl diphosphate + an adenosine37 in tRNA => N6-(3-methylbut-2-en-1-yl)-adenosine37 in tRNA + diphosphate (EC 2.5.1.75)
   enzyme: tRNA dimethylallyltransferase, encoded by LUS10034332.G, LUS10034334.G, LUS10027928.G, LUS10041440.G, LUS10012051.G, LUS10006281.G, LUS10020566.G
2. N6-(3-methylbut-2-en-1-yl)-adenosine37 in tRNA + dioxygen + a reduced two electron carrier => cis-hydroxy-prenyl-tRNA + H2O + an oxidized electron carrier
   no enzyme is linked to this step in the database
3. cis-hydroxy-prenyl-tRNA => cis-zeatin riboside monophosphate
   no enzyme is linked to this step in the database
4. cis-zeatin riboside monophosphate + H2O => cis-zeatin riboside + phosphate
   no enzyme is linked to this step in the database
5. cis-zeatin riboside + H2O => D-ribofuranose + cis-zeatin
   no enzyme is linked to this step in the database

Genes (7): LUS10034332.G, LUS10034334.G, LUS10027928.G, LUS10041440.G, LUS10012051.G, LUS10006281.G, LUS10020566.G

The pathway described above is: cis-zeatin biosynthesis

Identifier: PWY-2781
Synonyms: cis-cytokinins biosynthesis; tRNA-dependent cytokinin biosynthesis
Pathway class: Cytokinin Biosynthesis
Linked pathways: cis-zeatin -> cytokinin-O-glucosides biosynthesis; prenyl diphosphate -> mevalonate pathway I
Evidence in the reference record: experimental
References: PMID 14726522, 11999372

Summary (from the reference record of this pathway):
General Information: cytokinins have profound physiological roles in plants, e.g. promotion of cell division, release of lateral buds from apical dominance, and delay of senescence. The biological activity of cytokinins have long been studied. However, the uncertainty persists as to how different classes of cytokinins play different roles in plant development. The main form of cytokinin in plant cytoplasmic prenylated-tRNAs is cis-zeatin. Although cis-zeatins can sometimes be found in plants in the tRNA-free form [PMID 12228609], and even be the predominant form of cytokinins in the species Cicer arietinum [PMID 9701607], the physiological relevance of cis-hydroxylated cytokinins remains unclear. Indeed, in plants, it has been shown that cis-cytokinins have only low activity. The most biologically-relevant cytokinins have a trans-hydroxylated N6 side-chain. With the uncovered existence of a zeatin cis-trans isomerase [PMID 12231873] came the postulate that cis-type cytokinins could contribute to the synthesis of trans-type cytokinins. This possibility is however thought to be improbable [PMID 14726522]. In Arabidopsis thaliana the trans-type cytokinins are synthesized in plastids from DMAPP precursors originating from the plastidic methylerythritol (MEP) pathway (see trans-zeatin biosynthesis), conversely the cis-type cytokinins are synthesized through prenylation of tRNA molecules in the cytosol using DMAPP precursors originating from the cytosolic mevalonate (MVA) pathway. Key Notes on the Enzymes: so far only one enzyme has been characterized for the tRNA-dependent cytokinin biosynthesis in Arabidopsis. The tRNA isopentenyltransferase activity of the enzyme encoded by IPT2 was demonstrated by heterologous expression of the gene in yeast [PMID 11999372]. To date no enzyme able to catalyze the stereo-specific hydroxylation of the isoprene side chain has been found and it is not known whether this hydroxylation step occurs after pentenylation of the tRNA adenine using DMAPP as a substrate or whether an hydroxylated analogue of DMAPP could give cis-zeatin-tRNA directly [PMID 11999372].
